# Citrate cycle (TCA cycle) - Pseudonocardia alni
KEGG pathway palq00020
Organism: Pseudonocardia alni (Prokaryotes > Bacteria > Actinomycetota > Pseudonocardia)
Genes are placed on KEGG's reference pathway by orthology. The organism may not use every step.
Only part of this genome's gene assignments is listed here.
Class: Metabolism > Carbohydrate metabolism

The citrate cycle (TCA cycle, Krebs cycle) is an important aerobic pathway for the final steps of the oxidation of carbohydrates and fatty acids. The cycle starts with acetyl-CoA, the activated form of acetate, derived from glycolysis and pyruvate oxidation for carbohydrates and from beta oxidation of fatty acids. The two-carbon acetyl group in acetyl-CoA is transferred to the four-carbon compound of oxaloacetate to form the six-carbon compound of citrate. In a series of reactions two carbons in citrate are oxidized to CO2 and the reaction pathway supplies NADH for use in the oxidative phosphorylation and other metabolic processes. The pathway also supplies important precursor metabolites including 2-oxoglutarate. At the end of the cycle the remaining four-carbon part is transformed back to oxaloacetate. According to the genome sequence data, many organisms seem to lack genes for the full cycle, but contain genes for specific segments.

Pyruvate oxidation, pyruvate => acetyl-CoA (module M00307, complete in this genome):
(1) Pyruvate + Thiamin diphosphate => 2-(alpha-Hydroxyethyl)thiamine diphosphate. Pyruvate + Thiamin diphosphate <=> 2-(alpha-Hydroxyethyl)thiamine diphosphate + CO2 (R00014, EC 1.2.4.1). Catalysed by pyruvate dehydrogenase E1 component: aceE (PaSha_18590).
(2) 2-(alpha-Hydroxyethyl)thiamine diphosphate + Enzyme N6-(lipoyl)lysine <=> [Dihydrolipoyllysine-residue acetyltransferase] S-acetyldihydrolipoyllysine + Thiamin diphosphate (R03270, EC 1.2.4.1). Catalysed by pyruvate dehydrogenase E1 component: aceE.
(3) [Dihydrolipoyllysine-residue acetyltransferase] S-acetyldihydrolipoyllysine <=> Acetyl-CoA + Enzyme N6-(dihydrolipoyl)lysine. Acetyl-CoA + Enzyme N6-(dihydrolipoyl)lysine <=> CoA + [Dihydrolipoyllysine-residue acetyltransferase] S-acetyldihydrolipoyllysine (R02569, EC 2.3.1.12). Catalysed by pyruvate dehydrogenase E2 component (dihydrolipoyllysine-residue acetyltransferase): sucB (PaSha_20770).
* Alternative to steps 1-3: Pyruvate => Acetyl-CoA. Pyruvate + CoA + NAD+ <=> Acetyl-CoA + CO2 + NADH + H+ (R00209, EC 1.2.1.104). Catalysed by pyruvate dehydrogenase E1 component: aceE; dihydrolipoyl dehydrogenase: lpdA (PaSha_20775), lpdA (PaSha_23440); pyruvate dehydrogenase E2 component (dihydrolipoyllysine-residue acetyltransferase): sucB. Alternatively: 2 Reduced ferredoxin + Acetyl-CoA + CO2 + 2 H+ <=> 2 Oxidized ferredoxin + Pyruvate + CoA (R01196, EC 1.2.7.11). Catalysed by 2-oxoglutarate/2-oxoacid ferredoxin oxidoreductase subunit alpha: PaSha_27725.
(4) Enzyme N6-(dihydrolipoyl)lysine <=> Enzyme N6-(lipoyl)lysine. Enzyme N6-(dihydrolipoyl)lysine + NAD+ <=> Enzyme N6-(lipoyl)lysine + NADH + H+ (R07618, EC 1.8.1.4). Catalysed by dihydrolipoyl dehydrogenase: lpdA.

Citrate cycle, second carbon oxidation, 2-oxoglutarate => oxaloacetate (module M00011, complete in this genome):
(1) 2-Oxoglutarate + Enzyme N6-(lipoyl)lysine => [Dihydrolipoyllysine-residue succinyltransferase] S-succinyldihydrolipoyllysine. Reaction R00621 then R03316 or R01700.
(2) [Dihydrolipoyllysine-residue succinyltransferase] S-succinyldihydrolipoyllysine <=> Succinyl-CoA + Enzyme N6-(dihydrolipoyl)lysine. Reaction R02570.
(3) Enzyme N6-(dihydrolipoyl)lysine <=> Enzyme N6-(lipoyl)lysine. Reaction R07618 (lpdA), as in step 4 of module M00307.
* Alternative to steps 1-2: 2-Oxoglutarate <=> Succinyl-CoA. 2 Reduced ferredoxin + Succinyl-CoA + CO2 + 2 H+ <=> 2 Oxidized ferredoxin + 2-Oxoglutarate + CoA (R01197, EC 1.2.7.11, 1.2.7.3). Catalysed by 2-oxoglutarate/2-oxoacid ferredoxin oxidoreductase subunit alpha: PaSha_27725.
(4) Succinyl-CoA <=> Succinate. ATP + Succinate + CoA <=> ADP + Orthophosphate + Succinyl-CoA (R00405, EC 6.2.1.5). Catalysed by succinyl-CoA synthetase alpha subunit: sucD (PaSha_15450); succinyl-CoA synthetase beta subunit: sucC (PaSha_15445).
(5) Succinate <=> Fumarate. Quinone + Succinate <=> Hydroquinone + Fumarate (R02164, EC 1.3.5.1). Catalysed by succinate dehydrogenase cytochrome b subunit: PaSha_18345.
(6) Fumarate <=> (S)-Malate. Reaction R01082.
(7) (S)-Malate => Oxaloacetate. Reaction R00342 or R00361.

Modules complete in this genome:
* Citrate cycle, second carbon oxidation, 2-oxoglutarate => oxaloacetate (M00011)
* Gluconeogenesis, oxaloacetate => fructose-6P (M00003)
* Pyruvate oxidation, pyruvate => acetyl-CoA (M00307)
